Clusters of the STRING functional association network
Organism: Actinomadura madurae

Mixed, incl. NACHT nucleoside triphosphatase, and Phosphoribosyltransferase-like: SFQ49307.1 (Hypothetical protein); SFQ49323.1 (Hypothetical protein); SFQ49342.1 (Hypothetical protein); SFQ49356.1 (Hypothetical protein); SFQ49368.1 (NACHT domain-containing protein)
Mixed, incl. Macro domain, and YfbM-like super family: SFO31938.1 (Hypothetical protein); SFO31968.1 (Hypothetical protein); SFP25141.1 (Protein of unknown function); SFP25172.1 (Hypothetical protein); SFP25202.1 (O-acetyl-ADP-ribose deacetylase (regulator of RNase III), contains Mac); SFP55173.1 (Regulatory protein, tetR family); SFP55236.1 (Hypothetical protein)
Transposition, DNA-mediated, and DNA integration: SFN77411.1 (Leucine-zipper of insertion element IS481); SFN93752.1 (Protein of unknown function); SFN93803.1 (Hypothetical protein); SFN93831.1 (Hypothetical protein); SFO11821.1 (Hypothetical protein); SFO11837.1 (Hypothetical protein); SFO24485.1 (Leucine-zipper of insertion element IS481); SFO80842.1 (Leucine-zipper of insertion element IS481); SFO73698.1 (Transposase and inactivated derivatives, TnpA family); SFO73919.1 (Tn3 transposase DDE domain-containing protein); SFO74089.1 (Tn3 transposase DDE domain-containing protein); SFO74103.1 (Tn3 transposase DDE domain-containing protein); SFO74122.1 (Protein of unknown function); SFP03446.1 (Transposase (or an inactivated derivative)); SFP06992.1 (Hypothetical protein); SFP07022.1 (Transposase (or an inactivated derivative)); SFP07050.1 (Hypothetical protein); SFP16315.1 (Leucine-zipper of insertion element IS481); SFP58599.1 (Integrase core domain-containing protein); SFP58632.1 (Integrase core domain-containing protein); SFP58677.1 (Transposase and inactivated derivatives); SFP64763.1 (Putative transposase of IS4/5 family); SFP67329.1 (Hypothetical protein); SFP67362.1 (HTH-like domain-containing protein); SFP67386.1 (Transposase); SFP73568.1 (Transposase InsO and inactivated derivatives); SFP73600.1 (Transposase InsO and inactivated derivatives); SFP94222.1 (Hypothetical protein); SFP91853.1 (Site-specific DNA recombinase); SFQ02787.1 (Integrase core domain-containing protein); SFQ04889.1 (Integrase core domain-containing protein); SFQ04917.1 (Transposase); SFQ20038.1 (Transposase DDE domain-containing protein); SFQ20072.1 (Transposase); SFQ21838.1 (Hypothetical protein); SFQ31424.1 (Protein of unknown function); SFQ40058.1 (Transposase and inactivated derivatives); SFQ42397.1 (Transposase DDE domain-containing protein); SFQ47097.1 (Putative transposase of IS4/5 family); SFQ47826.1 (Transposase DDE domain-containing protein); SFQ47913.1 (Hypothetical protein); SFQ47929.1 (Hypothetical protein); SFQ47962.1 (Transposase); SFQ48547.1 (Transposase InsO and inactivated derivatives); SFQ48725.1 (Transposase DDE domain-containing protein); SFQ49891.1 (Putative transposase of IS4/5 family)
Transposition, DNA-mediated, and Integrase, catalytic core: SFN77411.1 (Leucine-zipper of insertion element IS481); SFO24485.1 (Leucine-zipper of insertion element IS481); SFO80842.1 (Leucine-zipper of insertion element IS481); SFO73698.1 (Transposase and inactivated derivatives, TnpA family); SFO73919.1 (Tn3 transposase DDE domain-containing protein); SFO74089.1 (Tn3 transposase DDE domain-containing protein); SFO74103.1 (Tn3 transposase DDE domain-containing protein); SFO74122.1 (Protein of unknown function); SFP03446.1 (Transposase (or an inactivated derivative)); SFP06992.1 (Hypothetical protein); SFP07022.1 (Transposase (or an inactivated derivative)); SFP07050.1 (Hypothetical protein); SFP16315.1 (Leucine-zipper of insertion element IS481); SFP58599.1 (Integrase core domain-containing protein); SFP58632.1 (Integrase core domain-containing protein); SFP58677.1 (Transposase and inactivated derivatives); SFP64763.1 (Putative transposase of IS4/5 family); SFP67329.1 (Hypothetical protein); SFP67362.1 (HTH-like domain-containing protein); SFP67386.1 (Transposase); SFP73568.1 (Transposase InsO and inactivated derivatives); SFP73600.1 (Transposase InsO and inactivated derivatives); SFP94222.1 (Hypothetical protein); SFP91853.1 (Site-specific DNA recombinase); SFQ02787.1 (Integrase core domain-containing protein); SFQ04889.1 (Integrase core domain-containing protein); SFQ04917.1 (Transposase); SFQ20038.1 (Transposase DDE domain-containing protein); SFQ20072.1 (Transposase); SFQ21838.1 (Hypothetical protein); SFQ31424.1 (Protein of unknown function); SFQ40058.1 (Transposase and inactivated derivatives); SFQ42397.1 (Transposase DDE domain-containing protein); SFQ47097.1 (Putative transposase of IS4/5 family); SFQ47826.1 (Transposase DDE domain-containing protein); SFQ47913.1 (Hypothetical protein); SFQ47929.1 (Hypothetical protein); SFQ47962.1 (Transposase); SFQ48547.1 (Transposase InsO and inactivated derivatives); SFQ48725.1 (Transposase DDE domain-containing protein); SFQ49891.1 (Putative transposase of IS4/5 family)
DNA integration, and Transposase IS3/IS911family: SFN77411.1 (Leucine-zipper of insertion element IS481); SFO24485.1 (Leucine-zipper of insertion element IS481); SFO80842.1 (Leucine-zipper of insertion element IS481); SFP03446.1 (Transposase (or an inactivated derivative)); SFP16315.1 (Leucine-zipper of insertion element IS481); SFP58599.1 (Integrase core domain-containing protein); SFP58632.1 (Integrase core domain-containing protein); SFP58677.1 (Transposase and inactivated derivatives); SFP67329.1 (Hypothetical protein); SFP67362.1 (HTH-like domain-containing protein); SFP67386.1 (Transposase); SFP73568.1 (Transposase InsO and inactivated derivatives); SFP73600.1 (Transposase InsO and inactivated derivatives); SFP94222.1 (Hypothetical protein); SFP91853.1 (Site-specific DNA recombinase); SFQ02787.1 (Integrase core domain-containing protein); SFQ04889.1 (Integrase core domain-containing protein); SFQ04917.1 (Transposase); SFQ40058.1 (Transposase and inactivated derivatives); SFQ48547.1 (Transposase InsO and inactivated derivatives)
Transposase IS3/IS911family, and Integrase, catalytic core: SFP16315.1 (Leucine-zipper of insertion element IS481); SFP58599.1 (Integrase core domain-containing protein); SFP58632.1 (Integrase core domain-containing protein); SFP58677.1 (Transposase and inactivated derivatives); SFP67329.1 (Hypothetical protein); SFP67362.1 (HTH-like domain-containing protein); SFP67386.1 (Transposase); SFP73568.1 (Transposase InsO and inactivated derivatives); SFP73600.1 (Transposase InsO and inactivated derivatives); SFP94222.1 (Hypothetical protein); SFQ04889.1 (Integrase core domain-containing protein); SFQ04917.1 (Transposase); SFQ40058.1 (Transposase and inactivated derivatives)
Transposase IS3/IS911family, and Integrase, catalytic core: SFP58599.1 (Integrase core domain-containing protein); SFP58632.1 (Integrase core domain-containing protein); SFP58677.1 (Transposase and inactivated derivatives); SFP94222.1 (Hypothetical protein); SFQ04889.1 (Integrase core domain-containing protein); SFQ04917.1 (Transposase); SFQ40058.1 (Transposase and inactivated derivatives)
Homeodomain-like domain, and DDE transposase retroviral integrase sub-family: SFN77411.1 (Leucine-zipper of insertion element IS481); SFO24485.1 (Leucine-zipper of insertion element IS481); SFO80842.1 (Leucine-zipper of insertion element IS481); SFQ02787.1 (Integrase core domain-containing protein); SFQ48547.1 (Transposase InsO and inactivated derivatives)
Transposase activity: SFO73698.1 (Transposase and inactivated derivatives, TnpA family); SFO73919.1 (Tn3 transposase DDE domain-containing protein); SFO74089.1 (Tn3 transposase DDE domain-containing protein); SFO74103.1 (Tn3 transposase DDE domain-containing protein); SFO74122.1 (Protein of unknown function); SFP64763.1 (Putative transposase of IS4/5 family); SFQ20038.1 (Transposase DDE domain-containing protein); SFQ20072.1 (Transposase); SFQ21838.1 (Hypothetical protein); SFQ31424.1 (Protein of unknown function); SFQ42397.1 (Transposase DDE domain-containing protein); SFQ47097.1 (Putative transposase of IS4/5 family); SFQ47826.1 (Transposase DDE domain-containing protein); SFQ47962.1 (Transposase); SFQ48725.1 (Transposase DDE domain-containing protein); SFQ49891.1 (Putative transposase of IS4/5 family)
Transposase DDE domain, and Putative transposase of IS4/5 family (DUF4096): SFQ20038.1 (Transposase DDE domain-containing protein); SFQ20072.1 (Transposase); SFQ42397.1 (Transposase DDE domain-containing protein); SFQ47962.1 (Transposase); SFQ48725.1 (Transposase DDE domain-containing protein); SFQ49891.1 (Putative transposase of IS4/5 family)
DDE transposase sub-family: SFO73698.1 (Transposase and inactivated derivatives, TnpA family); SFO73919.1 (Tn3 transposase DDE domain-containing protein); SFO74089.1 (Tn3 transposase DDE domain-containing protein); SFO74103.1 (Tn3 transposase DDE domain-containing protein); SFO74122.1 (Protein of unknown function); SFQ31424.1 (Protein of unknown function)
Mixed, incl. Tricarboxylic acid cycle, and FAD-dependent oxidoreductase 2, FAD binding domain: SFN15015.1 (Pyruvate phosphate dikinase); SFN21345.1 (Hypothetical protein); SFN21449.1 (Protein of unknown function); SFN21468.1 (FdrA protein); SFN24218.1 (Glutamate synthase (NADPH/NADH) large chain); pckG (Phosphoenolpyruvate carboxykinase (GTP)); SFN51833.1 (Aconitase); SFN52210.1 (ferredoxin--NADP+ reductase); SFN57127.1 (Citrate synthase); SFN77450.1 (Isocitrate dehydrogenase (NADP)); SFN85465.1 (acetoacetyl-CoA synthetase); SFN86342.1 (2-Methylisocitrate lyase, PEP mutase family); mdh (Malate dehydrogenase (NAD)); SFN90714.1 (Indolepyruvate ferredoxin oxidoreductase); fumC (Fumarase, class II); SFN94224.1 (Fumarase, class I, homodimeric); SFN97056.1 (Hypothetical protein); SFN97092.1 (Succinate dehydrogenase / fumarate reductase flavoprotein subunit); SFN97137.1 (Succinate dehydrogenase subunit B); SFN97728.1 (Succinate dehydrogenase subunit B); SFN97767.1 (Succinate dehydrogenase subunit A); SFN97802.1 (Succinate dehydrogenase / fumarate reductase cytochrome b subunit); ppc (Phosphoenolpyruvate carboxylase, type 1); SFO19927.1 (2-methylcitrate dehydratase PrpD); SFO09615.1 (2-oxoglutarate ferredoxin oxidoreductase subunit alpha); SFO09644.1 (2-oxoglutarate ferredoxin oxidoreductase subunit beta); sucD (succinyl-CoA synthetase alpha subunit); sucC (succinyl-CoA synthetase (ADP-forming) beta subunit); SFO39370.1 (Sulfopyruvate decarboxylase subunit beta); SFO55862.1 (Indolepyruvate ferredoxin oxidoreductase); SFO59707.1 (Citrate synthase); SFO55112.1 (Indolepyruvate ferredoxin oxidoreductase); SFO65172.1 (Malate dehydrogenase (oxaloacetate-decarboxylating)); SFO67242.1 (Tartrate dehydrogenase/decarboxylase / D-malate dehydrogenase); SFO86903.1 (Acetyl-coenzyme A synthetase); SFP16387.1 (NAD-dependent dihydropyrimidine dehydrogenase, PreA subunit); SFP32550.1 (ATP-grasp domain-containing protein); SFP35121.1 (2-methylcitrate dehydratase PrpD); SFP42157.1 (Malate dehydrogenase (oxaloacetate-decarboxylating)); SFP55678.1 (Pyruvate carboxylase); SFP67674.1 (2-methylcitrate dehydratase PrpD); SFP77238.1 (IMP dehydrogenase); SFP86683.1 (Succinate dehydrogenase/fumarate reductase, flavoprotein subunit); SFP86735.1 (Phosphoenolpyruvate mutase); SFP83488.1 (Valine dehydrogenase (NAD+)); SFP84347.1 (2-Methylisocitrate lyase, PEP mutase family); SFP91090.1 (Valine dehydrogenase (NAD+)); SFQ18447.1 (Aconitase); SFQ21646.1 (Succinate dehydrogenase subunit B); SFQ21670.1 (Succinate dehydrogenase / fumarate reductase flavoprotein subunit); SFQ21697.1 (Succinate dehydrogenase subunit C); SFQ21718.1 (Succinate dehydrogenase subunit D); SFQ21862.1 (L(+)-tartrate dehydratase beta subunit); SFQ21892.1 (L(+)-tartrate dehydratase alpha subunit); SFQ31882.1 (Citrate synthase); SFQ35489.1 (Acyl-CoA hydrolase); SFQ36450.1 (NAD-dependent dihydropyrimidine dehydrogenase, PreA subunit); SFQ36472.1 (Succinate dehydrogenase/fumarate reductase, flavoprotein subunit); SFQ40218.1 (Citrate synthase)
Mixed, incl. Citrate cycle (TCA cycle), and Aminoacid dehydrogenase-like, N-terminal domain superfamily: SFN15015.1 (Pyruvate phosphate dikinase); SFN21345.1 (Hypothetical protein); SFN21449.1 (Protein of unknown function); SFN21468.1 (FdrA protein); SFN24218.1 (Glutamate synthase (NADPH/NADH) large chain); pckG (Phosphoenolpyruvate carboxykinase (GTP)); SFN51833.1 (Aconitase); SFN52210.1 (ferredoxin--NADP+ reductase); SFN57127.1 (Citrate synthase); SFN77450.1 (Isocitrate dehydrogenase (NADP)); SFN85465.1 (acetoacetyl-CoA synthetase); mdh (Malate dehydrogenase (NAD)); SFN90714.1 (Indolepyruvate ferredoxin oxidoreductase); fumC (Fumarase, class II); SFN94224.1 (Fumarase, class I, homodimeric); SFN97056.1 (Hypothetical protein); SFN97092.1 (Succinate dehydrogenase / fumarate reductase flavoprotein subunit); SFN97137.1 (Succinate dehydrogenase subunit B); SFN97728.1 (Succinate dehydrogenase subunit B); SFN97767.1 (Succinate dehydrogenase subunit A); SFN97802.1 (Succinate dehydrogenase / fumarate reductase cytochrome b subunit); ppc (Phosphoenolpyruvate carboxylase, type 1); SFO09615.1 (2-oxoglutarate ferredoxin oxidoreductase subunit alpha); SFO09644.1 (2-oxoglutarate ferredoxin oxidoreductase subunit beta); sucD (succinyl-CoA synthetase alpha subunit); sucC (succinyl-CoA synthetase (ADP-forming) beta subunit); SFO39370.1 (Sulfopyruvate decarboxylase subunit beta); SFO55862.1 (Indolepyruvate ferredoxin oxidoreductase); SFO55112.1 (Indolepyruvate ferredoxin oxidoreductase); SFO65172.1 (Malate dehydrogenase (oxaloacetate-decarboxylating)); SFO67242.1 (Tartrate dehydrogenase/decarboxylase / D-malate dehydrogenase); SFO86903.1 (Acetyl-coenzyme A synthetase); SFP16387.1 (NAD-dependent dihydropyrimidine dehydrogenase, PreA subunit); SFP32550.1 (ATP-grasp domain-containing protein); SFP42157.1 (Malate dehydrogenase (oxaloacetate-decarboxylating)); SFP55678.1 (Pyruvate carboxylase); SFP77238.1 (IMP dehydrogenase); SFP86683.1 (Succinate dehydrogenase/fumarate reductase, flavoprotein subunit); SFP83488.1 (Valine dehydrogenase (NAD+)); SFP91090.1 (Valine dehydrogenase (NAD+)); SFQ21646.1 (Succinate dehydrogenase subunit B); SFQ21670.1 (Succinate dehydrogenase / fumarate reductase flavoprotein subunit); SFQ21697.1 (Succinate dehydrogenase subunit C); SFQ21718.1 (Succinate dehydrogenase subunit D); SFQ21862.1 (L(+)-tartrate dehydratase beta subunit); SFQ21892.1 (L(+)-tartrate dehydratase alpha subunit); SFQ31882.1 (Citrate synthase); SFQ35489.1 (Acyl-CoA hydrolase); SFQ36450.1 (NAD-dependent dihydropyrimidine dehydrogenase, PreA subunit); SFQ36472.1 (Succinate dehydrogenase/fumarate reductase, flavoprotein subunit); SFQ40218.1 (Citrate synthase)
Mostly uncharacterized, incl. YefM-like superfamily, and PIN domain: SFO55456.1 (Hypothetical protein); SFO55472.1 (Hypothetical protein); SFO55490.1 (Hypothetical protein); SFO77788.1 (Prevent-host-death family protein); SFO73461.1 (Transmembrane protein of unknown function); SFO73484.1 (Integrase core domain-containing protein); SFO73506.1 (Putative transposase); SFO73527.1 (Hypothetical protein); SFP90226.1 (Antitoxin YefM); SFP90251.1 (Toxin YoeB); SFQ24678.1 (Hypothetical protein); SFQ24704.1 (Hypothetical protein); SFQ50516.1 (Hypothetical protein); SFQ50528.1 (Hypothetical protein); SFQ50540.1 (Hypothetical protein); SFQ50551.1 (Putative toxin-antitoxin system toxin component, PIN family)
Mixed, incl. DDE transposase retroviral integrase sub-family, and L-methylmalonyl-CoA metabolic process: SFO73461.1 (Transmembrane protein of unknown function); SFO73484.1 (Integrase core domain-containing protein); SFO73506.1 (Putative transposase); SFO73527.1 (Hypothetical protein); SFQ24678.1 (Hypothetical protein); SFQ24704.1 (Hypothetical protein)
Mixed, incl. YefM-like superfamily, and PIN domain: SFO77788.1 (Prevent-host-death family protein); SFP90226.1 (Antitoxin YefM); SFP90251.1 (Toxin YoeB); SFQ50516.1 (Hypothetical protein); SFQ50528.1 (Hypothetical protein); SFQ50540.1 (Hypothetical protein); SFQ50551.1 (Putative toxin-antitoxin system toxin component, PIN family)
Citrate cycle (TCA cycle), and Aminoacid dehydrogenase-like, N-terminal domain superfamily: SFN15015.1 (Pyruvate phosphate dikinase); SFN21449.1 (Protein of unknown function); SFN21468.1 (FdrA protein); SFN24218.1 (Glutamate synthase (NADPH/NADH) large chain); pckG (Phosphoenolpyruvate carboxykinase (GTP)); SFN51833.1 (Aconitase); SFN52210.1 (ferredoxin--NADP+ reductase); SFN57127.1 (Citrate synthase); SFN77450.1 (Isocitrate dehydrogenase (NADP)); mdh (Malate dehydrogenase (NAD)); SFN90714.1 (Indolepyruvate ferredoxin oxidoreductase); fumC (Fumarase, class II); SFN94224.1 (Fumarase, class I, homodimeric); SFN97056.1 (Hypothetical protein); SFN97092.1 (Succinate dehydrogenase / fumarate reductase flavoprotein subunit); SFN97137.1 (Succinate dehydrogenase subunit B); SFN97728.1 (Succinate dehydrogenase subunit B); SFN97767.1 (Succinate dehydrogenase subunit A); SFN97802.1 (Succinate dehydrogenase / fumarate reductase cytochrome b subunit); ppc (Phosphoenolpyruvate carboxylase, type 1); SFO09615.1 (2-oxoglutarate ferredoxin oxidoreductase subunit alpha); SFO09644.1 (2-oxoglutarate ferredoxin oxidoreductase subunit beta); sucD (succinyl-CoA synthetase alpha subunit); sucC (succinyl-CoA synthetase (ADP-forming) beta subunit); SFO39370.1 (Sulfopyruvate decarboxylase subunit beta); SFO55862.1 (Indolepyruvate ferredoxin oxidoreductase); SFO55112.1 (Indolepyruvate ferredoxin oxidoreductase); SFO65172.1 (Malate dehydrogenase (oxaloacetate-decarboxylating)); SFO67242.1 (Tartrate dehydrogenase/decarboxylase / D-malate dehydrogenase); SFO86903.1 (Acetyl-coenzyme A synthetase); SFP42157.1 (Malate dehydrogenase (oxaloacetate-decarboxylating)); SFP55678.1 (Pyruvate carboxylase); SFP77238.1 (IMP dehydrogenase); SFP83488.1 (Valine dehydrogenase (NAD+)); SFP91090.1 (Valine dehydrogenase (NAD+)); SFQ21646.1 (Succinate dehydrogenase subunit B); SFQ21670.1 (Succinate dehydrogenase / fumarate reductase flavoprotein subunit); SFQ21697.1 (Succinate dehydrogenase subunit C); SFQ21718.1 (Succinate dehydrogenase subunit D); SFQ21862.1 (L(+)-tartrate dehydratase beta subunit); SFQ21892.1 (L(+)-tartrate dehydratase alpha subunit); SFQ31882.1 (Citrate synthase); SFQ35489.1 (Acyl-CoA hydrolase); SFQ36450.1 (NAD-dependent dihydropyrimidine dehydrogenase, PreA subunit); SFQ36472.1 (Succinate dehydrogenase/fumarate reductase, flavoprotein subunit); SFQ40218.1 (Citrate synthase)
Citrate cycle (TCA cycle), and Malic oxidoreductase: SFN15015.1 (Pyruvate phosphate dikinase); SFN21449.1 (Protein of unknown function); SFN21468.1 (FdrA protein); pckG (Phosphoenolpyruvate carboxykinase (GTP)); SFN57127.1 (Citrate synthase); mdh (Malate dehydrogenase (NAD)); fumC (Fumarase, class II); SFN94224.1 (Fumarase, class I, homodimeric); SFN97056.1 (Hypothetical protein); SFN97092.1 (Succinate dehydrogenase / fumarate reductase flavoprotein subunit); SFN97137.1 (Succinate dehydrogenase subunit B); SFN97728.1 (Succinate dehydrogenase subunit B); SFN97767.1 (Succinate dehydrogenase subunit A); SFN97802.1 (Succinate dehydrogenase / fumarate reductase cytochrome b subunit); ppc (Phosphoenolpyruvate carboxylase, type 1); sucD (succinyl-CoA synthetase alpha subunit); sucC (succinyl-CoA synthetase (ADP-forming) beta subunit); SFO65172.1 (Malate dehydrogenase (oxaloacetate-decarboxylating)); SFO86903.1 (Acetyl-coenzyme A synthetase); SFP42157.1 (Malate dehydrogenase (oxaloacetate-decarboxylating)); SFP55678.1 (Pyruvate carboxylase); SFQ21646.1 (Succinate dehydrogenase subunit B); SFQ21670.1 (Succinate dehydrogenase / fumarate reductase flavoprotein subunit); SFQ21697.1 (Succinate dehydrogenase subunit C); SFQ21718.1 (Succinate dehydrogenase subunit D); SFQ21862.1 (L(+)-tartrate dehydratase beta subunit); SFQ21892.1 (L(+)-tartrate dehydratase alpha subunit); SFQ35489.1 (Acyl-CoA hydrolase); SFQ40218.1 (Citrate synthase)
Mixed, incl. Acetyltransferase (GNAT) domain, and MmyB-like transcription regulator ligand binding: SFN49470.1 (Helix-turn-helix domain-containing protein); SFN49576.1 (Hypothetical protein); SFO76281.1 (Hypothetical protein); SFO76303.1 (Hypothetical protein); SFO76327.1 (Acetyltransferase (GNAT) domain-containing protein)
Mixed, incl. GH15-like domain, and Quinoprotein alcohol dehydrogenase-like superfamily: SFO37825.1 (Hypothetical protein); SFO37841.1 (Hypothetical protein); SFO37855.1 (Hypothetical protein); SFO37870.1 (Hypothetical protein); SFO37886.1 (Glucoamylase (glucan-1,4-alpha-glucosidase), GH15 family); SFO37903.1 (Hypothetical protein)
Mixed, incl. succinate-CoA ligase activity, and FAD-dependent oxidoreductase SdhA/FrdA/AprA: SFN21449.1 (Protein of unknown function); SFN21468.1 (FdrA protein); SFN97056.1 (Hypothetical protein); SFN97092.1 (Succinate dehydrogenase / fumarate reductase flavoprotein subunit); SFN97137.1 (Succinate dehydrogenase subunit B); SFN97728.1 (Succinate dehydrogenase subunit B); SFN97767.1 (Succinate dehydrogenase subunit A); SFN97802.1 (Succinate dehydrogenase / fumarate reductase cytochrome b subunit); sucD (succinyl-CoA synthetase alpha subunit); sucC (succinyl-CoA synthetase (ADP-forming) beta subunit); SFQ21646.1 (Succinate dehydrogenase subunit B); SFQ21670.1 (Succinate dehydrogenase / fumarate reductase flavoprotein subunit); SFQ21697.1 (Succinate dehydrogenase subunit C); SFQ21718.1 (Succinate dehydrogenase subunit D)
Fumarate reductase/succinate dehydrogenase, transmembrane subunit, and Succinate dehydrogenase/fumarate reductase iron-sulphur protein: sucD (succinyl-CoA synthetase alpha subunit); SFQ21646.1 (Succinate dehydrogenase subunit B); SFQ21670.1 (Succinate dehydrogenase / fumarate reductase flavoprotein subunit); SFQ21697.1 (Succinate dehydrogenase subunit C); SFQ21718.1 (Succinate dehydrogenase subunit D)
Mixed, incl. Antioxidant activity, and Twin-arginine translocation pathway, signal sequence: SFN46601.1 (Hypothetical protein); SFN46624.1 (Hypothetical protein); SFN46651.1 (Hypothetical protein); SFN46677.1 (Hypothetical protein); SFN46699.1 (Hypothetical protein)
Barstar-like superfamily, and Endoribonuclease activity: SFO38186.1 (Barstar (barnase inhibitor)); SFO38211.1 (Ribonuclease); SFO38229.1 (Hypothetical protein); SFQ43840.1 (Barstar (barnase inhibitor)); SFQ43855.1 (Hypothetical protein)
succinate-CoA ligase activity, and Succinate dehydrogenase/fumarate reductase type B, transmembrane subunit: SFN21449.1 (Protein of unknown function); SFN21468.1 (FdrA protein); SFN97728.1 (Succinate dehydrogenase subunit B); SFN97767.1 (Succinate dehydrogenase subunit A); SFN97802.1 (Succinate dehydrogenase / fumarate reductase cytochrome b subunit); sucC (succinyl-CoA synthetase (ADP-forming) beta subunit)
Mixed, incl. Malate metabolic process, and Fumarase C-terminus: SFN15015.1 (Pyruvate phosphate dikinase); pckG (Phosphoenolpyruvate carboxykinase (GTP)); SFN57127.1 (Citrate synthase); mdh (Malate dehydrogenase (NAD)); fumC (Fumarase, class II); SFN94224.1 (Fumarase, class I, homodimeric); ppc (Phosphoenolpyruvate carboxylase, type 1); SFO65172.1 (Malate dehydrogenase (oxaloacetate-decarboxylating)); SFP42157.1 (Malate dehydrogenase (oxaloacetate-decarboxylating)); SFP55678.1 (Pyruvate carboxylase); SFQ21862.1 (L(+)-tartrate dehydratase beta subunit); SFQ21892.1 (L(+)-tartrate dehydratase alpha subunit); SFQ40218.1 (Citrate synthase)
Tricarboxylic acid cycle, and Fumarase C-terminus: SFN57127.1 (Citrate synthase); mdh (Malate dehydrogenase (NAD)); fumC (Fumarase, class II); SFN94224.1 (Fumarase, class I, homodimeric); SFQ40218.1 (Citrate synthase)
Mixed, incl. Pyruvate ferredoxin/flavodoxin oxidoreductase, and Oxidoreductase activity, acting on the CH-NH2 group of donors, NAD or NADP as acceptor: SFN24218.1 (Glutamate synthase (NADPH/NADH) large chain); SFN52210.1 (ferredoxin--NADP+ reductase); SFN90714.1 (Indolepyruvate ferredoxin oxidoreductase); SFO09615.1 (2-oxoglutarate ferredoxin oxidoreductase subunit alpha); SFO09644.1 (2-oxoglutarate ferredoxin oxidoreductase subunit beta); SFO39370.1 (Sulfopyruvate decarboxylase subunit beta); SFO55862.1 (Indolepyruvate ferredoxin oxidoreductase); SFO55112.1 (Indolepyruvate ferredoxin oxidoreductase); SFP77238.1 (IMP dehydrogenase); SFP83488.1 (Valine dehydrogenase (NAD+)); SFP91090.1 (Valine dehydrogenase (NAD+)); SFQ36450.1 (NAD-dependent dihydropyrimidine dehydrogenase, PreA subunit); SFQ36472.1 (Succinate dehydrogenase/fumarate reductase, flavoprotein subunit)
